A KEGG organism pathway
Organism: Halobacillus mangrovi (Prokaryotes > Bacteria > Bacilli > Halobacillus)
Genes are placed on KEGG's reference pathway by orthology. The organism may not use every step.

## Interactions and regulation (reference wiring, genes placed by orthology)
- Key: -> activation, -| inhibition, => induced expression, =| repressed expression, --- binding, -+- dissociation, ..> indirect effect, -/- lost interaction, ... state change.
- Alkanesulfonate is linked to the complex of HM131_16210 [ssuB] + HM131_16205 [ssuC] + HM131_16200 [ssuA] (relation type not given)
- Molybdate is linked to the complex of HM131_01065 [modC] + HM131_01060 [modB] + HM131_01055 [modA] (relation type not given)
- Maltose/Maltodextrin is linked to HM131_15270 [msmX] (relation type not given)
- Betaine/Choline/L-Proline is linked to the complex of HM131_15150 [proV] + HM131_15145 [proW] + HM131_07250 [proX]/HM131_15140 [proX] (relation type not given)
- Betaine/Choline/L-Proline is linked to the complex of HM131_11220 [opuA] + HM131_11215 [opuC] (relation type not given)
- Galactose oligosaccharide/Cyclomaltodextrin/Maltodextrin is linked to the complex of HM131_15270 [msmX] + HM131_06460 [ganQ] + HM131_06455 [ganP] + HM131_06450 [cycB]/HM131_19000 [cycB] (relation type not given)
- Melibiose/Raffinose/Isomaltotriose is linked to the complex of HM131_15270 [msmX] + HM131_13035 [msmG]/HM131_13105 [msmG] + HM131_13040 [msmF]/HM131_13110 [msmF] + HM131_05505 [msmE]/HM131_13045 [msmE]/HM131_13115 [msmE] (relation type not given)
- Lactose/L-Arabinose is linked to the complex of HM131_04495 [lacG] + HM131_04490 [lacF] + HM131_04485 [lacE] (relation type not given)
- Mannitol/D-Sorbitol is linked to HM131_15270 [msmX] (relation type not given)
- Sucrose/Maltose/alpha,alpha-Trehalose is linked to HM131_15270 [msmX] (relation type not given)
- Aldotetraouronic acid is linked to HM131_18925 [lplA] (relation type not given)
- alpha,alpha-Trehalose/Maltose is linked to the complex of HM131_02965 [thuG] + HM131_02970 [thuF] + HM131_02975 [thuE] (relation type not given)
- alpha,alpha-Trehalose is linked to the complex of HM131_05555 [treU] + HM131_05550 [treT] + HM131_05560 [treS] (relation type not given)
- Cellobiose is linked to the complex of HM131_15270 [msmX] + HM131_13670 [cebE]/HM131_18905 [cebE] (relation type not given)
- alpha-1,5-L-Arabinobiose/alpha-1,5-L-Arabinotriose/alpha-1,5-L-Arabinotetraose is linked to HM131_15270 [msmX] (relation type not given)
- Chitobiose is linked to HM131_15270 [msmX] (relation type not given)
- D-Glucose/D-Mannose is linked to HM131_15270 [msmX] (relation type not given)

## Genes
- HM131_16200: ABC transporter substrate-binding protein [K15553]
- HM131_16205: ABC transporter permease [K15554]
- HM131_16210: nitrate/sulfonate/bicarbonate ABC transporter ATP-binding protein [K15555; EC 7.6.2.14]
- HM131_01055: molybdate ABC transporter substrate-binding protein [K02020]
- HM131_01060: molybdenum ABC transporter permease subunit [K02018]
- HM131_01065: ABC transporter [K02017; EC 7.3.2.5]
- HM131_07250: glycine/betaine ABC transporter [K02002]
- HM131_15140: glycine/betaine ABC transporter [K02002]
- HM131_15145: glycine/betaine ABC transporter [K02001]
- HM131_15150: glycine betaine/L-proline ABC transporter ATP-binding protein [K02000; EC 7.6.2.9]
- HM131_11215: glycine/betaine ABC transporter permease [K05845]
- HM131_11220: choline ABC transporter ATP-binding protein [K05847; EC 7.6.2.9]
- HM131_15270: sugar ABC transporter ATP-binding protein [K10112; EC 7.5.2.-]
- HM131_06450: cyclodextrin-binding protein [K15770]
- HM131_19000: ABC transporter substrate-binding protein [K15770]
- HM131_06455: sugar ABC transporter permease [K15771]
- HM131_06460: sugar ABC transporter permease [K15772]
- HM131_05505: hypothetical protein [K10117]
- HM131_13045: sugar ABC transporter substrate-binding protein [K10117]
- HM131_13115: ABC transporter substrate-binding protein [K10117]
- HM131_13040: ABC transporter permease [K10118]
- HM131_13110: sugar ABC transporter permease [K10118]
- HM131_13035: sugar ABC transporter permease [K10119]
- HM131_13105: ABC transporter permease [K10119]
- HM131_04485: sugar ABC transporter substrate-binding protein [K10188]
- HM131_04490: lactose ABC transporter permease [K10189]
- HM131_04495: ABC transporter permease [K10190]
- HM131_18925: ABC transporter substrate-binding protein [K17318]
- HM131_02975: ABC transporter substrate-binding protein [K10236]
- HM131_02970: ABC transporter permease [K10237]
- HM131_02965: sugar ABC transporter permease [K10238]
- HM131_05560: sugar ABC transporter substrate-binding protein [K17311]
- HM131_05550: sugar ABC transporter permease [K17312]
- HM131_05555: sugar permease [K17313]
- HM131_13670: sugar transporter [K10240]
- HM131_18905: sugar ABC transporter substrate-binding protein [K10240]
- HM131_13665: cytochrome

This pathway is ABC transporters - Halobacillus mangrovi.
KEGG pathway hmn02010
Class: Environmental Information Processing > Membrane transport
